Pathway: Lysine degradation - Candidatus Blochmanniella pennsylvanica
KEGG pathway bpn00310
Organism: Candidatus Blochmanniella pennsylvanica (Prokaryotes > Bacteria > Enterobacteria > Blochmanniella)
Genes are placed on KEGG's reference pathway by orthology. The organism may not use every step.
Class: Metabolism > Amino acid metabolism

## Reactions
  [Dihydrolipoyllysine-residue succinyltransferase] S-glutaryldihydrolipoyllysine => Glutaryl-CoA. Glutaryl-CoA + Enzyme N6-(dihydrolipoyl)lysine <=> CoA + [Dihydrolipoyllysine-residue succinyltransferase] S-glutaryldihydrolipoyllysine (R02571, EC 2.3.1.61). Catalysed by 2-oxoglutarate dehydrogenase E2 component (dihydrolipoamide succinyltransferase): sucB (BPEN_342).
  Enzyme N6-(dihydrolipoyl)lysine => Enzyme N6-(lipoyl)lysine. Enzyme N6-(dihydrolipoyl)lysine + NAD+ <=> Enzyme N6-(lipoyl)lysine + NADH + H+ (R07618, EC 1.8.1.4). Catalysed by dihydrolipoyl dehydrogenase: lpdA (BPEN_156).
